Acetyl-CoA biosynthesis in Pseudoduganella aquatica

Class: Metabolic intermediate biosynthesis. Proteins placed by automatic annotation (unreviewed entries).

Sub-pathway: acetyl-CoA from acetate
Step 1 of 2: acetate kinase (EC 2.7.2.1). Genes: ackA (GTP77_16710, A0A7X4HD25)
  acetate + ATP = acetyl phosphate + ADP [RHEA:11352]
